Pyruvate metabolism - Nereida sp. NH-UV-3
KEGG pathway ner00620
Organism: Nereida sp. NH-UV-3 (Prokaryotes > Bacteria > Alphaproteobacteria > Nereida)
The steps and any description are KEGG's general ones. This genome's genes are matched to them by orthology.
Only part of this genome's gene assignments is listed here.
Class: Metabolism > Carbohydrate metabolism

## Reactions
* Pyruvate + Thiamin diphosphate => 2-(alpha-Hydroxyethyl)thiamine diphosphate. Pyruvate + Thiamin diphosphate <=> 2-(alpha-Hydroxyethyl)thiamine diphosphate + CO2 (R00014, EC 1.2.4.1). Catalysed by pyruvate dehydrogenase E1 component subunit alpha: acoA (NeNHUV3_02060); pyruvate dehydrogenase E1 component subunit beta: dxs_1 (NeNHUV3_02050).
* 2-(alpha-Hydroxyethyl)thiamine diphosphate + Enzyme N6-(lipoyl)lysine <=> [Dihydrolipoyllysine-residue acetyltransferase] S-acetyldihydrolipoyllysine + Thiamin diphosphate (R03270, EC 1.2.4.1). Catalysed by pyruvate dehydrogenase E1 component subunit alpha: acoA; pyruvate dehydrogenase E1 component subunit beta: dxs_1.
* Enzyme N6-(dihydrolipoyl)lysine <=> Enzyme N6-(lipoyl)lysine. Enzyme N6-(dihydrolipoyl)lysine + NAD+ <=> Enzyme N6-(lipoyl)lysine + NADH + H+ (R07618, EC 1.8.1.4). Catalysed by dihydrolipoyl dehydrogenase: lpd (NeNHUV3_00770), lpd3 (NeNHUV3_20190).
* (S)-Malate <=> Pyruvate + CO2. (S)-Malate + NADP+ <=> Pyruvate + CO2 + NADPH + H+ (R00216, EC 1.1.1.40). Catalysed by malate dehydrogenase (oxaloacetate-decarboxylating)(NADP+): tme (NeNHUV3_15970).
* Oxaloacetate <=> (S)-Malate. (S)-Malate + NAD+ <=> Oxaloacetate + NADH + H+ (R00342, EC 1.1.1.37). Catalysed by malate dehydrogenase: mdh (NeNHUV3_20250).
* Phosphoenolpyruvate => Pyruvate. ATP + Pyruvate <=> ADP + Phosphoenolpyruvate (R00200, EC 2.7.1.40). Catalysed by pyruvate kinase: ttuE (NeNHUV3_12500).
* Acetate <=> Acetyl adenylate. ATP + Acetate <=> Diphosphate + Acetyl adenylate (R00316, EC 6.2.1.1). Catalysed by acetyl-CoA synthetase: acsA_2 (NeNHUV3_24130).
* Acetyl adenylate <=> Acetyl-CoA. Acetyl adenylate + CoA <=> AMP + Acetyl-CoA (R00236, EC 6.2.1.1). Catalysed by acetyl-CoA synthetase: acsA_2.
* Acetyl-CoA => Acetoacetyl-CoA. 2 Acetyl-CoA <=> CoA + Acetoacetyl-CoA (R00238, EC 2.3.1.9). Catalysed by acetyl-CoA C-acetyltransferase: fadA (NeNHUV3_10430), phaA (NeNHUV3_12690).
* Pyruvate => Oxaloacetate. ATP + Pyruvate + HCO3- <=> ADP + Orthophosphate + Oxaloacetate (R00344, EC 6.4.1.1). Catalysed by pyruvate carboxylase: pycA (NeNHUV3_07200).
* Acetyl-CoA => Malonyl-CoA. ATP + Acetyl-CoA + HCO3- <=> ADP + Orthophosphate + Malonyl-CoA (R00742, EC 6.4.1.2). Catalysed by acetyl-CoA carboxylase, biotin carboxylase subunit: accC (NeNHUV3_24110); acetyl-CoA carboxylase carboxyl transferase subunit beta: accD (NeNHUV3_14340).
* Oxaloacetate <=> Phosphoenolpyruvate. ATP + Oxaloacetate <=> ADP + Phosphoenolpyruvate + CO2 (R00341, EC 4.1.1.49). Catalysed by phosphoenolpyruvate carboxykinase (ATP): pckA (NeNHUV3_13430).
* Phosphoenolpyruvate => Pyruvate. Nucleoside triphosphate + Pyruvate <=> NDP + Phosphoenolpyruvate (R02320, EC 2.7.1.40). Catalysed by pyruvate kinase: ttuE.
* (S)-Malate <=> Fumarate. (S)-Malate <=> Fumarate + H2O (R01082, EC 4.2.1.2). Catalysed by fumarate hydratase, class II: fumC (NeNHUV3_05430).
* Ethanol <=> Acetaldehyde. Ethanol + NAD+ <=> Acetaldehyde + NADH + H+ (R00754, EC 1.1.1.1). Catalysed by S-(hydroxymethyl)glutathione dehydrogenase / alcohol dehydrogenase: flhA (NeNHUV3_14460).
